Organism: Chitiniphilus CD1, genome GCF_025642115.1 (Betaproteobacteria); 2 of 6 orthologous groups of one pathway present.

- PpsA, Phosphoenolpyruvate synthase/pyruvate phosphate dikinase (COG0574; EC 2.7.9.1;EC 2.7.9.2): N8I74_RS09995 (WP_263122863.1, 852 aa), N8I74_RS12385 (WP_263123416.1, 791 aa)
- SuhB, Archaeal fructose-1,6-bisphosphatase (COG0483; EC 3.1.3.11): N8I74_RS01535 (WP_263125159.1, 265 aa), N8I74_RS12450 (WP_263123429.1, 260 aa), N8I74_RS13725 (WP_263123670.1, 261 aa)
Not found in this genome: PckA (COG1866), PckG (COG1274), Fbp (COG0158), FbpC (COG3855)

Pathway or system: Gluconeogenesis.
